Pathway: Aminobenzoate degradation - Sphingomonas nostoxanthinifaciens
KEGG pathway snos00627
Organism: Sphingomonas nostoxanthinifaciens (Prokaryotes > Bacteria > Alphaproteobacteria > Sphingomonas)
The steps and any description are KEGG's general ones. This genome's genes are matched to them by orthology.
Only part of this genome's gene assignments is listed here.
Class: Metabolism > Xenobiotics biodegradation and metabolism

[Reactions]
* 3,4-Dihydroxybenzoate => 4-Carboxy-2-hydroxymuconate semialdehyde. 3,4-Dihydroxybenzoate + Oxygen <=> 4-Carboxy-2-hydroxymuconate semialdehyde (R01632, EC 1.13.11.8). Catalysed by protocatechuate 4,5-dioxygenase, alpha chain: ligA (K8P63_14320); protocatechuate 4,5-dioxygenase, beta chain: K8P63_14325.
* Crotonoyl-CoA => (S)-3-Hydroxybutanoyl-CoA. (S)-3-Hydroxybutanoyl-CoA <=> Crotonoyl-CoA + H2O (R03026, EC 4.2.1.17). Catalysed by enoyl-CoA hydratase: K8P63_13275.
* Benzonitrile => Benzoate. Benzonitrile + 2 H2O <=> Benzoate + Ammonia (R05591, EC 3.5.5.1). Catalysed by nitrilase: K8P63_10660.
* 3-O-Methylgallate => 2-Pyrone-4,6-dicarboxylate. 3-O-Methylgallate + Oxygen <=> 2-Pyrone-4,6-dicarboxylate + Methanol (R04280, EC 1.13.11.8). Catalysed by protocatechuate 4,5-dioxygenase, alpha chain: ligA; protocatechuate 4,5-dioxygenase, beta chain: K8P63_14325.
* Gallate => (1E)-4-Oxobut-1-ene-1,2,4-tricarboxylate. Gallate + Oxygen <=> (1E)-4-Oxobut-1-ene-1,2,4-tricarboxylate (R09565, EC 1.13.11.8). Catalysed by protocatechuate 4,5-dioxygenase, alpha chain: ligA; protocatechuate 4,5-dioxygenase, beta chain: K8P63_14325.
* 3-O-Methylgallate => 4-Carboxy-2-hydroxy-6-methoxy-6-oxohexa-2,4-dienoate. 3-O-Methylgallate + Oxygen <=> 4-Carboxy-2-hydroxy-6-methoxy-6-oxohexa-2,4-dienoate (R09272, EC 1.13.11.8). Catalysed by protocatechuate 4,5-dioxygenase, alpha chain: ligA; protocatechuate 4,5-dioxygenase, beta chain: K8P63_14325.
